Nucleotide Salvage Pathway in Thermomonospora curvata DSM 43183
Subsystem of EMBL GEMs Thermomonospora curvata DSM 43183, a genome-scale metabolic model of Thermomonospora curvata DSM 43183. It holds 84 reactions and 61 genes.
The model file names no subsystems; reactions are grouped by the subsystem or pathway that their identifiers have in BiGG, VMH, KEGG or MetaCyc, so a group may be only a fragment of its pathway.

- AMP + ATP ⇌ 2 ADP in the cytosol. Adenylate kinase (EC 2.7.4.3), encoded by WP_012854610.1.
- AMP + GTP ⇌ ADP + GDP in the cytosol. Adentylate kinase (GTP) (EC 2.7.4.4), encoded by WP_012854610.1.
- ATP → CAMP + Diphosphate in the cytosol. Adenylate cyclase (EC 4.6.1.1), encoded by WP_012850461.1 or WP_012850541.1 or WP_012850621.1 or WP_012852533.1.
- CAMP + H2O → AMP + H+ in the cytosol. 3',5'-cyclic-nucleotide phosphodiesterase (EC 3.1.4.53), encoded by WP_012854607.1.
- ADPribose + H2O → AMP + 2 H+ + Alpha-D-Ribose 5-phosphate in the cytosol. ADPribose diphosphatase (EC 3.6.1.13), encoded by WP_012850648.1 or WP_012852786.1 or WP_012853164.1 or WP_012853464.1 or WP_012854953.1 or WP_012855156.1.
- 2 ATP + H+ → P1,P4-Bis(5'-adenosyl) tetraphosphate + Diphosphate in the cytosol. Ap4A synthetase (EC 2.7.7), encoded by WP_012854792.1.
- P1,P4-Bis(5'-adenosyl) tetraphosphate + H2O → 2 ADP + 2 H+ in the cytosol. Ap4A hydrolase (EC 3.6.1.41), encoded by WP_012852081.1.
- ATP + H+ + H2O → ITP + Ammonium in the cytosol. ATP amine hydrolysis (spontaneous) (EC 3.5.4.18), spontaneous (no gene).
- AMP + ITP ⇌ ADP + IDP in the cytosol. Adentylate kinase (ITP), encoded by WP_012854610.1.
- H2O + ITP → H+ + IDP + Phosphate in the cytosol. Nucleoside-triphosphatase (ITP) (EC 3.6.1.5), encoded by WP_041442267.1.
- H2O + ITP → H+ + IMP + Diphosphate in the cytosol. Nucleoside triphosphate pyrophosphorylase (itp) (EC 3.6.1.8), encoded by WP_012851395.1.
- Cytosine + H+ + H2O → Ammonium + Uracil in the cytosol. Cytosine deaminase (EC 3.5.4.1), encoded by WP_012855238.1.
- 5-Phospho-alpha-D-ribose 1-diphosphate + Uracil → Diphosphate + UMP in the cytosol. Uracil phosphoribosyltransferase (EC 2.4.2.9), encoded by WP_012853342.1 or WP_041440390.1.
- H2O + UMP → Phosphate + Uridine in the cytosol. 5'-nucleotidase (UMP) (EC 3.1.3.5), encoded by WP_012851602.1 or WP_012853505.1.
- ATP + UMP ⇌ ADP + UDP in the cytosol. UMP kinase (EC 2.7.4.4), encoded by WP_012853730.1 or WP_012854797.1 or WP_083789859.1.
- ATP + CMP ⇌ ADP + CDP in the cytosol. Cytidylate kinase (CMP) (EC 2.7.4.25), encoded by WP_012854797.1 or WP_083789859.1.
- ATP + CDP ⇌ ADP + CTP in the cytosol. Nucleoside-diphosphate kinase (ATP:CDP) (EC 2.7.4.6), encoded by WP_012851898.1.
- CTP + H2O → CDP + H+ + Phosphate in the cytosol. Nucleoside-triphosphatase (CTP) (EC 3.6.1.5), encoded by WP_041442267.1.
- CDP + Reduced thioredoxin → DCDP + H2O + Oxidized thioredoxin in the cytosol. Ribonucleoside-diphosphate reductase (CDP) (EC 1.17.4.1), encoded by WP_012851946.1 or WP_012852975.1 or WP_086014616.1.
- ATP + DCMP ⇌ ADP + DCDP in the cytosol. Cytidylate kinase (dCMP) (EC 2.7.4.25), encoded by WP_083789859.1.
- ATP + DCDP ⇌ ADP + DCTP in the cytosol. Nucleoside-diphosphate kinase (ATP:dCDP) (EC 2.7.4.6), encoded by WP_012851898.1.
- DCTP + H+ + H2O → DUTP + Ammonium in the cytosol. DCTP deaminase (EC 3.5.4.13), encoded by WP_012850633.1.
- DUTP + H2O → DUMP + H+ + Diphosphate in the cytosol. DUTP diphosphatase (EC 3.6.1.23), encoded by WP_012851395.1 or WP_012852063.1.
- DUMP + H2O → Deoxyuridine + Phosphate in the cytosol. 5'-nucleotidase (dUMP) (EC 3.1.3.89), encoded by WP_012851602.1 or WP_012853505.1.
- ATP + Deoxyuridine → ADP + DUMP + H+ in the cytosol. Deoxyuridine kinase (ATP:Deoxyuridine) (EC 2.7.1.21), no gene assigned.
- DUMP + 5,10-Methylenetetrahydrofolate → 7,8-Dihydrofolate + DTMP in the cytosol. Thymidylate synthase (EC 2.1.1.45), encoded by WP_012853807.1 or WP_041439594.1.
- ATP + DTMP ⇌ ADP + DTDP in the cytosol. DTMP kinase (EC 2.7.4.9), encoded by WP_012854853.1.
- ATP + DTDP ⇌ ADP + DTTP in the cytosol. Nucleoside-diphosphate kinase (ATP:dTDP) (EC 2.7.4.6), encoded by WP_012851898.1.
- DTTP + H2O → DTMP + H+ + Diphosphate in the cytosol. Nucleoside triphosphate pyrophosphorylase (dttp) (EC 3.6.1.19), encoded by WP_012851395.1.
- DTMP + H2O → Phosphate + Thymidine in the cytosol. 5'-nucleotidase (dTMP) (EC 3.1.3.89), encoded by WP_012851602.1 or WP_012853505.1.
- Phosphate + Thymidine ⇌ 2-Deoxy-D-ribose 1-phosphate + Thymine in the cytosol. Thymidine phosphorylase (EC 2.4.2.4), encoded by WP_012854499.1.
- Deoxyadenosine + Phosphate ⇌ 2-Deoxy-D-ribose 1-phosphate + Adenine in the cytosol. Purine-nucleoside phosphorylase (Deoxyadenosine) (EC 2.4.2.1), encoded by WP_012854492.1.
- Deoxyguanosine + Phosphate ⇌ 2-Deoxy-D-ribose 1-phosphate + Guanine in the cytosol. Purine-nucleoside phosphorylase (Deoxyguanosine) (EC 2.4.2.4), encoded by WP_012854492.1.
- Deoxyinosine + Phosphate ⇌ 2-Deoxy-D-ribose 1-phosphate + Hypoxanthine in the cytosol. Purine-nucleoside phosphorylase (Deoxyinosine) (EC 2.4.2.4), encoded by WP_012854492.1.
- H2O + Hypoxanthine + Nicotinamide adenine dinucleotide → H+ + Nicotinamide adenine dinucleotide - reduced + Xanthine in the cytosol. Hypoxanthine dehydrogenase (EC 1.17.1.4), encoded by WP_012853304.1 or WP_041439787.1.
- Phosphate + Xanthosine ⇌ Alpha-D-Ribose 1-phosphate + Xanthine in the cytosol. Purine-nucleoside phosphorylase (Xanthosine) (EC 2.4.2.1), encoded by WP_012854492.1.
- Adenosine + Phosphate ⇌ Adenine + Alpha-D-Ribose 1-phosphate in the cytosol. Purine-nucleoside phosphorylase (Adenosine) (EC 2.4.2.1), encoded by WP_012854492.1.
- Adenine + 5-Phospho-alpha-D-ribose 1-diphosphate → AMP + Diphosphate in the cytosol. Adenine phosphoribosyltransferase (EC 2.4.2.8), encoded by WP_041441504.1.
- Guanosine + Phosphate ⇌ Guanine + Alpha-D-Ribose 1-phosphate in the cytosol. Purine-nucleoside phosphorylase (Guanosine) (EC 2.4.2.15), encoded by WP_012854492.1.
- Guanine + 5-Phospho-alpha-D-ribose 1-diphosphate → GMP + Diphosphate in the cytosol. Guanine phosphoribosyltransferase (EC 2.4.2.8), encoded by WP_041441504.1.
- ATP + GMP ⇌ ADP + GDP in the cytosol. Guanylate kinase (GMP:ATP) (EC 2.7.4.8), encoded by WP_012853333.1.
- GMP + H2O → Guanosine + Phosphate in the cytosol. 5'-nucleotidase (GMP) (EC 3.1.3.5), encoded by WP_012851602.1.
- Inosine + Phosphate ⇌ Hypoxanthine + Alpha-D-Ribose 1-phosphate in the cytosol. Purine-nucleoside phosphorylase (Inosine) (EC 2.4.2.15), encoded by WP_012854492.1.
- Hypoxanthine + 5-Phospho-alpha-D-ribose 1-diphosphate → IMP + Diphosphate in the cytosol. Hypoxanthine phosphoribosyltransferase (Hypoxanthine) (EC 2.4.2.8), encoded by WP_041440249.1.
- H2O + Nicotinamide adenine dinucleotide + Xanthine → H+ + Nicotinamide adenine dinucleotide - reduced + Urate in the cytosol. Xanthine dehydrogenase (EC 1.17.1.4), encoded by WP_012850641.1 or WP_012853304.1 or WP_041439787.1.
- ATP + DUDP ⇌ ADP + DUTP in the cytosol. Nucleoside-diphosphate kinase (ATP:dUDP) (EC 2.7.4.6), encoded by WP_012851898.1.
- DCTP + H2O → DCMP + H+ + Diphosphate in the cytosol. Nucleoside triphosphate pyrophosphorylase (dctp) (EC 3.6.1.65), encoded by WP_012851395.1 or WP_012851475.1 or WP_012851561.1 or WP_083789988.1.
- DCMP + H2O → Deoxycytidine + Phosphate in the cytosol. 5'-nucleotidase (dCMP) (EC 3.1.3.89), encoded by WP_012851602.1.
- CTP + H2O → CMP + H+ + Diphosphate in the cytosol. Nucleoside triphosphate pyrophosphorylase (ctp) (EC 3.6.1.8), encoded by WP_012851395.1 or WP_012851475.1 or WP_012851561.1 or WP_083789988.1.
- 2 GTP → 2 Diphosphate + Cyclic diguanosine monophosphate in the cytosol. Diguanylate cyclase, encoded by WP_012850882.1 or WP_012851695.1 or WP_012851823.1 or WP_012852053.1 or WP_012853874.1 or WP_012853881.1 or WP_083789753.1.
- GTP + 2 H2O → GMP + 2 H+ + 2 Phosphate in the cytosol. GTP diphosphohydrolase (EC 3.6.1.5), encoded by WP_086014606.1.
- GTP + H+ + H2O → Ammonium + XTP in the cytosol. GTP amine hydrolysis (spontaneous), spontaneous (no gene).
- H2O + XTP → H+ + Diphosphate + Xanthosine 5'-phosphate in the cytosol. Nucleoside triphosphate pyrophosphorylase (xtp) (EC 3.6.1.66), encoded by WP_012854177.1.
- H2O + Xanthosine 5'-phosphate → Phosphate + Xanthosine in the cytosol. 5'-nucleotidase (XMP) (EC 3.1.3.5), encoded by WP_012851602.1.
- GTP → 3',5'-Cyclic GMP + Diphosphate in the cytosol. Guanylate cyclase (EC 4.6.1.2), encoded by WP_012852686.1.
- 3',5'-Cyclic GMP + H2O → GMP + H+ in the cytosol. 3',5'-cyclic-nucleotide phosphodiesterase (EC 3.1.4.35), encoded by WP_012854607.1.
- H2O + 5-Phosphoguanylyl(3->5)guanosine → 2 GMP + H+ in the cytosol. Linear diguanylate phosphodiesterase, no gene assigned.
- ATP + GDP ⇌ ADP + GTP in the cytosol. Nucleoside-diphosphate kinase (ATP:GDP) (EC 2.7.4.6), encoded by WP_012851898.1.
- ATP + UDP ⇌ ADP + UTP in the cytosol. Nucleoside-diphosphate kinase (ATP:UDP) (EC 2.7.4.6), encoded by WP_012851898.1.
- H2O + UTP → H+ + Diphosphate + UMP in the cytosol. Nucleoside triphosphate pyrophosphorylase (utp) (EC 3.6.1.8), encoded by WP_012851395.1.
- ATP + H+ + Nicotinate D-ribonucleotide ⇌ Deamino-NAD+ + Diphosphate in the cytosol. Nicotinate-nucleotide adenylyltransferase (EC 2.7.7.18), encoded by WP_012851561.1 or WP_086014601.1.
- CMP + H2O → Cytidine + Phosphate in the cytosol. 5'-nucleotidase (CMP) (EC 3.1.3.91), encoded by WP_012851602.1.
- Cytidine + H+ + H2O → Ammonium + Uridine in the cytosol. Cytidine deaminase (EC 3.5.4.5), encoded by WP_012854500.1.
- AMP + H2O → Adenosine + Phosphate in the cytosol. 5'-nucleotidase (AMP) (EC 3.1.3.5), encoded by WP_012851602.1.
- Adenosine + H+ + H2O → Inosine + Ammonium in the cytosol. Adenosine deaminase (EC 3.5.4.4), encoded by WP_012854495.1 or WP_012854669.1.
- Adenosine + ATP → ADP + AMP + H+ in the cytosol. Adenosine kinase (EC 2.7.1.74), encoded by WP_012853407.1 or WP_012854610.1.
- GTP + H2O → GDP + H+ + Phosphate in the cytosol. Nucleoside-triphosphatase (GTP) (EC 3.6.5.6), encoded by WP_041442267.1.
- GTP + H2O → GMP + H+ + Diphosphate in the cytosol. Nucleoside triphosphate pyrophosphorylase (gtp) (EC 3.6.1.8), encoded by WP_012851395.1 or WP_012851561.1.
- ATP + H2O → AMP + H+ + Diphosphate in the cytosol. Nucleoside triphosphate pyrophosphorylase (atp) (EC 3.6.1.8), encoded by WP_012851395.1.
- GTP + H2O → Guanosine + Inorganic triphosphate in the cytosol. Nucleoside triphosphate tripolyhydrolase, encoded by WP_012853538.1.
- ADP + Reduced thioredoxin → DADP + H2O + Oxidized thioredoxin in the cytosol. Ribonucleoside-diphosphate reductase (ADP) (EC 1.17.4.1), encoded by WP_012851946.1 or WP_012852975.1 or WP_086014616.1.
- ATP + DAMP ⇌ ADP + DADP in the cytosol. Deoxyadenylate kinase (EC 2.7.4.3), encoded by WP_012854610.1 or WP_012855264.1.
- ATP + DADP ⇌ ADP + DATP in the cytosol. Nucleoside-diphosphate kinase (ATP:dADP) (EC 2.7.4.6), encoded by WP_012851898.1.
- DATP + H2O → DAMP + H+ + Diphosphate in the cytosol. Nucleoside triphosphate pyrophosphorylase (datp) (EC 3.6.1.19), encoded by WP_012851395.1.
- DAMP + H2O → Deoxyadenosine + Phosphate in the cytosol. 5'-nucleotidase (dAMP) (EC 3.1.3.89), encoded by WP_012851602.1.
- Deoxyadenosine + H+ + H2O → Deoxyinosine + Ammonium in the cytosol. Deoxyadenosine deaminase (EC 3.5.4.4), encoded by WP_012854669.1.
- GDP + Reduced thioredoxin → DGDP + H2O + Oxidized thioredoxin in the cytosol. Ribonucleoside-diphosphate reductase (GDP) (EC 1.17.4.1), encoded by WP_012851946.1 or WP_012852975.1 or WP_086014616.1.
- ATP + DGMP ⇌ ADP + DGDP in the cytosol. Deoxyguanylate kinase (dGMP:ATP) (EC 2.7.4.8), encoded by WP_012853333.1.
- ATP + DGDP ⇌ ADP + DGTP in the cytosol. Nucleoside-diphosphate kinase (ATP:dGDP) (EC 2.7.4.6), encoded by WP_012851898.1.
- DGTP + H2O → DGMP + H+ + Diphosphate in the cytosol. Nucleoside triphosphate pyrophosphorylase (dgtp) (EC 3.6.1.19), encoded by WP_012851395.1 or WP_012851561.1.
- DGMP + H2O → Deoxyguanosine + Phosphate in the cytosol. 5'-nucleotidase (dGMP) (EC 3.1.3.89), encoded by WP_012851602.1.
- DGTP + H2O → Deoxyguanosine + Inorganic triphosphate in the cytosol. Nucleoside triphosphate tripolyhydrolase (EC 3.1.5.1), encoded by WP_012853538.1.
- Reduced thioredoxin + UDP → DUDP + H2O + Oxidized thioredoxin in the cytosol. Ribonucleoside-diphosphate reductase (UDP) (EC 1.17.4.1), encoded by WP_012851946.1 or WP_012852975.1 or WP_086014616.1.
- GTP + Flavodoxin (reduced) - obsolete → DGTP + H2O + Flavodoxin (oxidized) - obsolete in the cytosol. Ribonucleoside-triphosphate reductase (GTP) (flavodoxin), no gene assigned.

Genes: WP_012854495.1, WP_012854669.1, WP_012854610.1, WP_012850461.1, WP_012850541.1, WP_012850621.1, WP_012852533.1, WP_012853407.1, WP_012850648.1, WP_012852786.1, WP_012853164.1, WP_012853464.1, WP_012854953.1, WP_012855156.1, WP_041441504.1, WP_012852081.1, WP_012854792.1, WP_012855238.1, WP_012854500.1, WP_012854797.1, WP_083789859.1, WP_012855264.1, WP_012850633.1, WP_012853333.1, WP_012850882.1, WP_012851695.1, WP_012851823.1, WP_012852053.1, WP_012853874.1, WP_012853881.1, WP_083789753.1, WP_012854853.1, WP_012851395.1, WP_012852063.1, WP_086014606.1, WP_012852686.1, WP_012853304.1, WP_041439787.1, WP_041440249.1, WP_012851898.1, WP_012851561.1, WP_086014601.1, WP_012851602.1, WP_012853505.1, WP_041442267.1, WP_012854177.1, WP_012851475.1, WP_083789988.1, WP_012853538.1, WP_012854607.1, WP_012854492.1, WP_012851946.1, WP_012852975.1, WP_086014616.1, WP_012854499.1, WP_012853807.1, WP_041439594.1, WP_012853730.1, WP_012853342.1, WP_041440390.1, WP_012850641.1